MapMan bin: Cellular respiration > glycolysis > cytosolic glycolysis > pyruvate kinase
Species: Erigeron canadensis
Database: MapMan bin assignment (PLAZA 5.0)
Identifier: 2.1.1.8
Parent bin: Cellular respiration > glycolysis > cytosolic glycolysis

Genes assigned to this bin (5):
ECA236G3945, ECA238G0981, ECA248G3001, ECA246G2071, ECA233G1317
